# Ribosome - Kribbella sp. CA-293567
KEGG pathway kri03010
Organism: Kribbella sp. CA-293567 (Prokaryotes > Bacteria > Actinomycetota > Kribbella)
Projected from a reference pathway through KEGG orthologs, so not all of it need apply to this organism.
Only part of this genome's gene assignments is listed here.
Class: Genetic Information Processing > Translation

## Genes
  rplA (OX958_05940): large subunit ribosomal protein L1 [K02863]
  rplJ (OX958_06005): large subunit ribosomal protein L10 [K02864]
  rplK (OX958_05935): large subunit ribosomal protein L11 [K02867]
  rplN (OX958_06170): large subunit ribosomal protein L14 [K02874]
  rplO (OX958_06215): large subunit ribosomal protein L15 [K02876]
  rplP (OX958_06155): large subunit ribosomal protein L16 [K02878]
  rplR (OX958_06200): large subunit ribosomal protein L18 [K02881]
  rplT (OX958_10970): large subunit ribosomal protein L20 [K02887]
  rplU (OX958_25095): large subunit ribosomal protein L21 [K02888]
  rplW (OX958_06130): large subunit ribosomal protein L23 [K02892]
  rplX (OX958_06175): large subunit ribosomal protein L24 [K02895]
  rpmA (OX958_25090): large subunit ribosomal protein L27 [K02899]
  rpmB (OX958_12750): large subunit ribosomal protein L28 [K02902]
  rpmC (OX958_06160): large subunit ribosomal protein L29 [K02904]
  rplC (OX958_06120): large subunit ribosomal protein L3 [K02906]
  rpmD (OX958_06210): large subunit ribosomal protein L30 [K02907]
  rpmF (OX958_12785): large subunit ribosomal protein L32 [K02911]
  rpmF (OX958_30255): large subunit ribosomal protein L32 [K02911]
  rpmG (OX958_03150): large subunit ribosomal protein L33 [K02913]
  rpmG (OX958_05865): large subunit ribosomal protein L33 [K02913]
  rpmH (OX958_01580): large subunit ribosomal protein L34 [K02914]
  rpmI (OX958_10965): large subunit ribosomal protein L35 [K02916]
  rpmJ (OX958_06260): large subunit ribosomal protein L36 [K02919]
  rplE (OX958_06180): large subunit ribosomal protein L5 [K02931]
  rplL (OX958_06010): large subunit ribosomal protein L7/L12 [K02935]
  rplI (OX958_02050): large subunit ribosomal protein L9 [K02939]
  rpsA (OX958_20535): small subunit ribosomal protein S1 [K02945]
  rpsK (OX958_06270): small subunit ribosomal protein S11 [K02948]
  rpsL (OX958_06095): small subunit ribosomal protein S12 [K02950]
  rpsM (OX958_06265): small subunit ribosomal protein S13 [K02952]
  rpsO (OX958_21325): small subunit ribosomal protein S15 [K02956]
  rpsP (OX958_13055): small subunit ribosomal protein S16 [K02959]
  rpsQ (OX958_06165): small subunit ribosomal protein S17 [K02961]
  rpsR (OX958_02045): small subunit ribosomal protein S18 [K02963]
  rpsR (OX958_30260): small subunit ribosomal protein S18 [K02963]
  rpsS (OX958_06140): small subunit ribosomal protein S19 [K02965]
  rpsB (OX958_13130): small subunit ribosomal protein S2 [K02967]
  rpsT (OX958_24750): 30S ribosomal protein S20 [K02968]
  rpsC (OX958_06150): small subunit ribosomal protein S3 [K02982]
  rpsD (OX958_06275): small subunit ribosomal protein S4 [K02986]
  rpsE (OX958_06205): small subunit ribosomal protein S5 [K02988]
  rpsF (OX958_02035): small subunit ribosomal protein S6 [K02990]
  rpsG (OX958_06100): small subunit ribosomal protein S7 [K02992]
  rpsH (OX958_06190): small subunit ribosomal protein S8 [K02994]
  rpsI (OX958_06350): small subunit ribosomal protein S9 [K02996]
